Organism: Parvularcula bermudensis HTCC2503. Proteins placed by automatic annotation (unreviewed entries).

Sub-pathway: UDP-alpha-D-glucuronate from UDP-alpha-D-glucose
Step 1 of 1: UDP-glucose 6-dehydrogenase (EC 1.1.1.22). Genes: PB2503_09164 (E0TCU7)
  UDP-alpha-D-glucose + 2 NAD(+) + H2O = UDP-alpha-D-glucuronate + 2 NADH + 3 H(+) [RHEA:23596]

Pathway: UDP-alpha-D-glucuronate biosynthesis (nucleotide-sugar biosynthesis) in Parvularcula bermudensis HTCC2503.
